Lipoprotein biosynthesis (diacylglyceryl transfer) in Marinomonas aquimarina

Class: Protein modification. Proteins placed by automatic annotation (unreviewed entries).

Member: phosphatidylglycerol--prolipoprotein diacylglyceryl transferase (EC 2.5.1.145). Genes: lgt (MAQ5080_02802, A0A1A8TKU4)
  L-cysteinyl-[prolipoprotein] + a 1,2-diacyl-sn-glycero-3-phospho-(1'-sn-glycerol) = an S-1,2-diacyl-sn-glyceryl-L-cysteinyl-[prolipoprotein] + sn-glycerol 1-phosphate + H(+) [RHEA:56712]
